Clusters of the STRING functional association network
Organism: Oryza punctata

Mostly uncharacterized, incl. RING-H2 finger protein ATL67-70, and Zinc-ribbon: A0A0E0JNP9, A0A0E0JQE2, A0A0E0JXZ3, A0A0E0K1E6, A0A0E0KEK5, A0A0E0KNC1, A0A0E0KYX0, A0A0E0LNP5, A0A0E0LVP9, A0A0E0LYP1, A0A0E0M3R7, A0A0E0M811
Mixed, incl. Zinc-ribbon, and Subtilase family: A0A0E0JXZ3, A0A0E0KEK5, A0A0E0KNC1, A0A0E0LVP9, A0A0E0M3R7
Mixed, incl. Domain of unknown function DUF1117, and Peptidase S8, subtilisin, Asp-active site: A0A0E0K3K0, A0A0E0KBW3, A0A0E0KW75, A0A0E0KXM4, A0A0E0L8T0, A0A0E0LVH5, A0A0E0MCH9
Mixed, incl. E3 ubiquitin-protein ligase MBR1/2-like, and RING-H2 finger protein ATL1/ATL16-like: A0A0E0JM62, A0A0E0JPR2, A0A0E0JT87, A0A0E0K3U6, A0A0E0K4S0, A0A0E0K5G4, A0A0E0K5N4, A0A0E0K8U8, A0A0E0K9V2, A0A0E0KMY5, A0A0E0KQH8, A0A0E0KR94, A0A0E0KUG6, A0A0E0KZQ2, A0A0E0L1I3, A0A0E0L5S1, A0A0E0L8V8, A0A0E0L9D6, A0A0E0LCA2, A0A0E0LF30, A0A0E0LW72, A0A0E0MH49
Mixed, incl. E3 ubiquitin-protein ligase MBR1/2-like, and RING-H2 finger protein ATL1/ATL16-like: A0A0E0JM62, A0A0E0JPR2, A0A0E0JT87, A0A0E0K5G4, A0A0E0K9V2, A0A0E0KMY5, A0A0E0KR94, A0A0E0KZQ2, A0A0E0L1I3, A0A0E0L5S1, A0A0E0LCA2, A0A0E0LF30
Mixed, incl. E3 ubiquitin-protein ligase MBR1/2-like, and RING-H2 finger protein ATL1/ATL16-like: A0A0E0JM62, A0A0E0JT87, A0A0E0K9V2, A0A0E0KMY5, A0A0E0KZQ2, A0A0E0LCA2, A0A0E0LF30
Mixed, incl. E3 ubiquitin-protein ligase RING1-like, and E3 ubiquitin-protein ligase MBR1/2-like: A0A0E0JPR2, A0A0E0K5G4, A0A0E0KR94, A0A0E0L1I3, A0A0E0L5S1
Mixed, incl. RING-H2 finger protein ATL10/ATL75-79-like, and RING-H2 finger protein ATL1/ATL16-like: A0A0E0K4S0, A0A0E0K5N4, A0A0E0K8U8, A0A0E0KQH8, A0A0E0L8V8
Mostly uncharacterized, incl. RING domain-containing protein NIP1/2-like, and ATP-dependent 6-phosphofructokinase: A0A0E0JQY0, A0A0E0K6C5, A0A0E0KEB0, A0A0E0KED2, A0A0E0KED3, A0A0E0LAB3, A0A0E0LCA4, A0A0E0LCB1, A0A0E0LYP2, A0A0E0M2J7, A0A0E0M407
Mixed, incl. RING domain-containing protein NIP1/2-like, and ATP-dependent 6-phosphofructokinase: A0A0E0JQY0, A0A0E0K6C5, A0A0E0KED3, A0A0E0LCA4, A0A0E0M2J7, A0A0E0M407
Signaling by ALK, and Probable metalloprotease EGY1-like: A0A0E0JP70, A0A0E0KIJ2, A0A0E0KNS8, A0A0E0KNS9, A0A0E0KTY8
Mixed, incl. RING finger protein Unkempt-like, and RING domain-containing protein NIP1/2-like: A0A0E0KFJ4, A0A0E0KFK1, A0A0E0KHU1, A0A0E0KS39, A0A0E0LFR7, A0A0E0LMD3, A0A0E0MAB7
Regulation of actin dynamics for phagocytic cup formation, and Regulation of actin filament length: A0A0E0JDJ7, A0A0E0JF32, A0A0E0JK79, A0A0E0JLC0, A0A0E0JLW1, A0A0E0JP02, A0A0E0JRF9, A0A0E0JU50, A0A0E0JU51, A0A0E0K1Q0, A0A0E0K1Y6, A0A0E0K6W5, A0A0E0K7A3, A0A0E0K8P1, A0A0E0KB55, A0A0E0KCB5, A0A0E0KED7, A0A0E0KEN5, A0A0E0KID7, A0A0E0KII9, A0A0E0KJQ4, A0A0E0KJS9, A0A0E0KKT4, A0A0E0KLJ3, A0A0E0KSR9, A0A0E0KTQ4, A0A0E0KWP6, A0A0E0KXJ6, A0A0E0KXQ2, A0A0E0L317, A0A0E0L6A2, A0A0E0L7Y4, OP_Ba0021N11.9, A0A0E0LJP5, A0A0E0LKP6, A0A0E0LQV9, A0A0E0LSS6, A0A0E0LUA8, A0A0E0LVF1, A0A0E0LXK9, A0A0E0M465, A0A0E0M5C2, A0A0E0M5C3, A0A0E0M5C4, A0A0E0M5D4, A0A0E0M6I0, A0A0E0M6I1, A0A0E0M9V3, A0A0E0MB64, A0A0E0MCT4, A0A0E0MGC4, A0A0E0MJY5, A0A0E0MPU7, A0A0E0MQ57, G9C2W3_ORYPU
Mixed, incl. GPN-loop GTPase, and S-adenosyl-L-methionine-dependent methyltransferase, putative: A0A0E0JEB8, A0A0E0JSN8, A0A0E0K1E8, A0A0E0KCW6, A0A0E0KDG9, A0A0E0KEF3, A0A0E0KI84, A0A0E0KI86, A0A0E0KJL5, A0A0E0KU46, A0A0E0LCA7, A0A0E0LCW1, A0A0E0LNE4, A0A0E0LVR0, A0A0E0M0E7, A0A0E0M912, A0A0E0MAD7, A0A0E0MB35, A0A0E0MF07, A0A0E0MLS2, A0A0E0MLS3, A0A0E0MLS4
Mixed, incl. GPN-loop GTPase, and S-adenosyl-L-methionine-dependent methyltransferase, putative: A0A0E0JEB8, A0A0E0JSN8, A0A0E0KCW6, A0A0E0KDG9, A0A0E0KEF3, A0A0E0KI84, A0A0E0KI86, A0A0E0KJL5, A0A0E0LCA7, A0A0E0LCW1, A0A0E0LVR0, A0A0E0M0E7, A0A0E0MAD7, A0A0E0MF07, A0A0E0MLS2, A0A0E0MLS3, A0A0E0MLS4
Mixed, incl. GPN-loop GTPase, and S-adenosyl-L-methionine-dependent methyltransferase, putative: A0A0E0KCW6, A0A0E0KDG9, A0A0E0KEF3, A0A0E0KI84, A0A0E0KI86, A0A0E0KJL5, A0A0E0LCW1, A0A0E0LVR0, A0A0E0MLS2, A0A0E0MLS3, A0A0E0MLS4
GPN-loop GTPase, and GTPase activity: A0A0E0KCW6, A0A0E0KI84, A0A0E0KI86, A0A0E0LCW1, A0A0E0MLS2, A0A0E0MLS3
Actin filament depolymerization, and Negative regulation of actin filament polymerization: A0A0E0JDJ7, A0A0E0JK79, A0A0E0JRF9, A0A0E0K1Q0, A0A0E0KB55, A0A0E0KED7, A0A0E0KEN5, A0A0E0KID7, A0A0E0KII9, A0A0E0KJQ4, A0A0E0KKT4, A0A0E0KTQ4, A0A0E0KXJ6, A0A0E0KXQ2, A0A0E0L317, A0A0E0L7Y4, A0A0E0LJP5, A0A0E0LKP6, A0A0E0LQV9, A0A0E0LSS6, A0A0E0M6I0, A0A0E0M6I1, A0A0E0M9V3, A0A0E0MCT4, A0A0E0MJY5, A0A0E0MQ57
Mixed, incl. E3 ubiquitin-protein ligase BIG BROTHER, and RING-H2 finger protein ATL1/ATL16-like: A0A0E0K1E8, A0A0E0KU46, A0A0E0LNE4, A0A0E0M912, A0A0E0MB35
Mixed, incl. Actin filament depolymerization, and Actin, conserved site: A0A0E0JDJ7, A0A0E0JK79, A0A0E0JRF9, A0A0E0K1Q0, A0A0E0KB55, A0A0E0KED7, A0A0E0KEN5, A0A0E0KID7, A0A0E0KII9, A0A0E0KJQ4, A0A0E0KKT4, A0A0E0KXJ6, A0A0E0KXQ2, A0A0E0L7Y4, A0A0E0LJP5, A0A0E0LQV9, A0A0E0M6I0, A0A0E0M9V3, A0A0E0MCT4, A0A0E0MJY5, A0A0E0MQ57
Protein Casparian strip integrity factor 1/2, and Cytochrome b561/Cytochrome b reductase 1-like: A0A0E0JGM8, A0A0E0KI93, A0A0E0KI94, A0A0E0LKY1, A0A0E0MF01
Mixed, incl. Actin filament depolymerization, and F-actin capping protein complex: A0A0E0JDJ7, A0A0E0JRF9, A0A0E0K1Q0, A0A0E0KB55, A0A0E0KED7, A0A0E0KEN5, A0A0E0KID7, A0A0E0KII9, A0A0E0KJQ4, A0A0E0KXJ6, A0A0E0L7Y4, A0A0E0LJP5, A0A0E0LQV9, A0A0E0M9V3, A0A0E0MJY5, A0A0E0MQ57
Mixed, incl. Ion gated channel activity, and RING-H2 finger protein ATL1/ATL16-like: A0A0E0JGW6, A0A0E0JWY0, A0A0E0JXZ2, A0A0E0K442, A0A0E0KU53, A0A0E0L6L4, A0A0E0LLP8, A0A0E0LY14, A0A0E0MCH0, A0A0E0MJD2
Mixed, incl. Ion gated channel activity, and Hydrogen peroxide: A0A0E0JGW6, A0A0E0JWY0, A0A0E0K442, A0A0E0L6L4, A0A0E0LLP8
Mixed, incl. F-actin capping protein complex, and Actin: A0A0E0JDJ7, A0A0E0JRF9, A0A0E0K1Q0, A0A0E0KED7, A0A0E0KEN5, A0A0E0KID7, A0A0E0KII9, A0A0E0KJQ4, A0A0E0LJP5, A0A0E0LQV9, A0A0E0MJY5
Actin capping, and Positive regulation of protein depolymerization: A0A0E0JDJ7, A0A0E0JRF9, A0A0E0KED7, A0A0E0LJP5, A0A0E0LQV9
Mixed, incl. Carbonate dehydratase activity, and Zinc finger domain: A0A0E0JH79, A0A0E0JK09, A0A0E0JLL2, A0A0E0JLL3, A0A0E0JMA6, A0A0E0JX24, A0A0E0K474, A0A0E0KEX0, A0A0E0KFJ0, A0A0E0KJ95, A0A0E0KQB0, A0A0E0KRP2, A0A0E0KRP4, A0A0E0L7K8, A0A0E0L8U4, A0A0E0LDF7, A0A0E0LEW4, A0A0E0LL50, A0A0E0LN98, A0A0E0LRF0, A0A0E0LVE5, A0A0E0LVS8, A0A0E0LVT0, A0A0E0M1Z3, A0A0E0M250, A0A0E0M2I7, A0A0E0M7G6, A0A0E0M7S7, A0A0E0MBQ6, A0A0E0MCK0, A0A0E0MCK1, A0A0E0MJR3, A0A0E0MKY5, A0A0E0MLQ4
Carbonate dehydratase activity, and Zinc finger domain: A0A0E0JH79, A0A0E0JK09, A0A0E0JLL2, A0A0E0JLL3, A0A0E0JMA6, A0A0E0JX24, A0A0E0KEX0, A0A0E0KFJ0, A0A0E0KJ95, A0A0E0KQB0, A0A0E0KRP2, A0A0E0KRP4, A0A0E0L7K8, A0A0E0L8U4, A0A0E0LDF7, A0A0E0LL50, A0A0E0LN98, A0A0E0LVS8, A0A0E0LVT0, A0A0E0M1Z3, A0A0E0M250, A0A0E0M2I7, A0A0E0M7G6, A0A0E0M7S7, A0A0E0MCK0, A0A0E0MCK1, A0A0E0MJR3, A0A0E0MKY5, A0A0E0MLQ4
Carbonate dehydratase activity, and rRNA (uridine-N3-)-methyltransferase activity: A0A0E0JK09, A0A0E0JLL2, A0A0E0JLL3, A0A0E0JMA6, A0A0E0KEX0, A0A0E0KFJ0, A0A0E0KJ95, A0A0E0KQB0, A0A0E0KRP2, A0A0E0KRP4, A0A0E0L7K8, A0A0E0LDF7, A0A0E0LL50, A0A0E0LN98, A0A0E0LVS8, A0A0E0LVT0, A0A0E0M1Z3, A0A0E0M250, A0A0E0M2I7, A0A0E0M7S7, A0A0E0MCK0, A0A0E0MCK1, A0A0E0MJR3
Alpha carbonic anhydrase domain, and Carbonic anhydrase: A0A0E0JLL2, A0A0E0JLL3, A0A0E0JMA6, A0A0E0KFJ0, A0A0E0KJ95, A0A0E0KQB0, A0A0E0LDF7, A0A0E0LVS8, A0A0E0LVT0, A0A0E0M1Z3, A0A0E0M250, A0A0E0M7S7, A0A0E0MCK0, A0A0E0MCK1, A0A0E0MJR3
Eukaryotic-type carbonic anhydrase, and Carbonic anhydrase: A0A0E0JLL2, A0A0E0JLL3, A0A0E0JMA6, A0A0E0KQB0, A0A0E0LVS8, A0A0E0LVT0, A0A0E0M1Z3, A0A0E0M250, A0A0E0MCK1, A0A0E0MJR3
Beta carbonic anhydrases, cladeB, and Eukaryotic-type carbonic anhydrase: A0A0E0JLL2, A0A0E0JMA6, A0A0E0M1Z3, A0A0E0M250, A0A0E0MCK1
Mixed, incl. 25S rRNA (uridine-N(3))-methyltransferase BMT5-like, and Carbonate dehydratase activity: A0A0E0KEX0, A0A0E0KRP2, A0A0E0L7K8, A0A0E0LL50, A0A0E0LN98, A0A0E0M2I7
Mixed, incl. tyrosyl-DNA phosphodiesterase activity, and WLM domain: A0A0E0JH79, A0A0E0JX24, A0A0E0L8U4, A0A0E0M7G6, A0A0E0MKY5, A0A0E0MLQ4
Mixed, incl. Magnesium transporter NIPA, and Detection of hormone stimulus: A0A0E0JD26, A0A0E0K019, A0A0E0KPH8, A0A0E0L3M7, A0A0E0M8J3, A0A0E0MEU2
Mixed, incl. Negative regulation of histone H3-K9 acetylation, and Methyltransferase domain: A0A0E0JPF7, A0A0E0KDM9, A0A0E0KLK8, A0A0E0KWN8, A0A0E0M3H6
Mixed, incl. Citrate transporter-like domain, and Insertion of tail-anchored proteins into the endoplasmic reticulum membrane: A0A0E0JEG8, A0A0E0JIA7, A0A0E0JTJ3, A0A0E0JXZ0, A0A0E0K104, A0A0E0K4B0, A0A0E0K570, A0A0E0K571, A0A0E0K716, A0A0E0K7L7, A0A0E0K8S3, A0A0E0K9M2, A0A0E0KEQ7, A0A0E0KGX7, A0A0E0KH01, A0A0E0KRG4, A0A0E0KX69, A0A0E0KXQ1, A0A0E0L1V2, A0A0E0L1Y5, A0A0E0L9L5, A0A0E0LB08, A0A0E0LKY6, A0A0E0LTF2, A0A0E0LY84, A0A0E0M3J4, A0A0E0M7Z6, A0A0E0M865, A0A0E0MAE1, A0A0E0MCF4, A0A0E0MF31, A0A0E0MHW1
Citrate transporter-like domain, and Insertion of tail-anchored proteins into the endoplasmic reticulum membrane: A0A0E0JEG8, A0A0E0K104, A0A0E0K4B0, A0A0E0K570, A0A0E0K571, A0A0E0K716, A0A0E0K7L7, A0A0E0K8S3, A0A0E0KH01, A0A0E0KRG4, A0A0E0KX69, A0A0E0KXQ1, A0A0E0L1Y5, A0A0E0L9L5, A0A0E0LB08, A0A0E0LKY6, A0A0E0LTF2, A0A0E0LY84, A0A0E0M3J4, A0A0E0M7Z6, A0A0E0M865, A0A0E0MAE1
ER membrane insertion complex, and Anion-transporting ATPase-like domain: A0A0E0JEG8, A0A0E0K104, A0A0E0K4B0, A0A0E0K570, A0A0E0K8S3, A0A0E0KRG4, A0A0E0KX69, A0A0E0LKY6, A0A0E0LTF2, A0A0E0LY84, A0A0E0M3J4
Arsenical pump ATPase, ArsA/GET3, and ER membrane insertion complex: A0A0E0JEG8, A0A0E0K104, A0A0E0K570, A0A0E0LTF2, A0A0E0M3J4
